MapMan bin: RNA biosynthesis > RNA polymerase II-dependent transcription > transcription co-activation > SAGA complex > SPT recruitment module > component SPT3/TAF13
Species: Schrenkiella parvula
Database: MapMan bin assignment (PLAZA 5.0)
Identifier: 15.3.4.3.3.5
Parent bin: RNA biosynthesis > RNA polymerase II-dependent transcription > transcription co-activation > SAGA complex > SPT recruitment module

Genes assigned to this bin (1):
- Sp1g01660
